ABC transporters - Streptomyces hawaiiensis
KEGG pathway shaw02010
Organism: Streptomyces hawaiiensis (Prokaryotes > Bacteria > Actinomycetota > Streptomyces)
Derived from the reference map by orthology, which does not show that the pathway is active here.
Only part of this genome's gene assignments is listed here.
Class: Environmental Information Processing > Membrane transport

Interactions and regulation (reference wiring, genes placed by orthology)
- Key: -> activation, -| inhibition, => induced expression, =| repressed expression, --- binding, -+- dissociation, ..> indirect effect, -/- lost interaction, ... state change.
- Orthophosphate is linked to the complex of CEB94_19295 [pstB] + pstA + pstC + pstS (relation type not given)
- Alkanesulfonate is linked to CEB94_06120 [ssuC] (relation type not given)
- Spermidine/Putrescine is linked to CEB94_29670 [potB] (relation type not given)
- Thiamine is linked to CEB94_29565 [thiP] (relation type not given)
- Molybdate is linked to the complex of modB + modA (relation type not given)
- L-Glutamate is linked to CEB94_30250 [gluA] (relation type not given)
- Betaine/Choline/L-Proline is linked to CEB94_08480 [proW] (relation type not given)
- L-Valine/L-Leucine/L-Isoleucine is linked to the complex of CEB94_39820 [livF] + CEB94_01975 [livH] + CEB94_18050 [livK] (relation type not given)
- D-Methionine is linked to the complex of CEB94_08180 [metN] + CEB94_08175 [metI] (relation type not given)
- Urea is linked to CEB94_03075 [urtA] (relation type not given)
- Aldotetraouronic acid is linked to CEB94_04750 [lplC]/CEB94_31355 [lplC] (relation type not given)
- Oligopeptide is linked to CEB94_26775 [oppF] (relation type not given)
- alpha,alpha-Trehalose/Maltose is linked to CEB94_32510 [thuF] (relation type not given)
- N-Acetyl-D-glucosamine is linked to ngcE (relation type not given)
- Cellobiose is linked to the complex of CEB94_04395 [cebG]/CEB94_10130 [cebG] + CEB94_15350 [cebE] (relation type not given)
- alpha-1,5-L-Arabinobiose/alpha-1,5-L-Arabinotriose/alpha-1,5-L-Arabinotetraose is linked to the complex of CEB94_31700 [araP] + CEB94_31695 [araN] (relation type not given)
- Chitobiose is linked to the complex of CEB94_16055 [dasC] + CEB94_16060 [dasB] (relation type not given)
- Fe(III)hydroxamate is linked to fecE (relation type not given)
- D-Xylose is linked to CEB94_21900 [xylF] (relation type not given)
- AI-2/D-Ribose/D-Xylose is linked to CEB94_15040 [rbsB] (relation type not given)
- D-Galactofuranose is linked to CEB94_38885 [ytfT] (relation type not given)
- Cobalt ion is linked to the complex of cbiQ + CEB94_37410 [cbiM] + CEB94_37395 [cbiO] (relation type not given)
- Nickel is linked to the complex of cbiQ + CEB94_37410 [cbiM] + CEB94_37395 [cbiO] (relation type not given)
- D-Fructose is linked to the complex of CEB94_01610 [frcA] + CEB94_01605 [frcC] (relation type not given)
- D-Rhamnose is linked to the complex of CEB94_37590 [rhaP] + rhaS (relation type not given)

Genes
- CEB94_39820: ABC transporter ATP-binding protein [K01996]
- CEB94_01975: branched-chain amino acid ABC transporter permease [K01997]
- CEB94_18050: hypothetical protein [K01999]
- CEB94_08480: glycine/betaine ABC transporter permease [K02001]
- CEB94_37395: cobalt ABC transporter [K02006]
- CEB94_37410: cobalamin biosynthesis protein CbiM [K02007]
- cbiQ (CEB94_17230): cobalt/nickel transport system permease protein [K02008]
- cbiQ (CEB94_37400): cobalt/nickel transport system permease protein [K02008]
- modB (CEB94_31175): molybdate transport system permease protein [K02018]
- modA (CEB94_31180): molybdate transport system substrate-binding protein [K02020]
- CEB94_19295: phosphate ABC transporter ATP-binding protein [K02036; EC 7.3.2.1]
- pstC (CEB94_19285): phosphate transport system permease protein [K02037]
- pstA (CEB94_19290): phosphate transport system permease protein [K02038]
- pstS (CEB94_19280): phosphate ABC transporter substrate-binding protein PstS [K02040]
- CEB94_29565: iron ABC transporter permease [K02063]
- CEB94_08180: methionine ABC transporter ATP-binding protein [K02071]
- CEB94_08175: ABC transporter permease [K02072]
- ftsE (CEB94_16200): cell division transport system ATP-binding protein [K09812]
- CEB94_30250: glutamate ABC transporter ATP-binding protein [K10008; EC 7.4.2.1]
- ngcE (CEB94_31385): N-acetylglucosamine transport system substrate-binding protein [K10200]
- CEB94_32510: sugar ABC transporter permease [K10237]
- CEB94_15350: sugar-binding protein [K10240]
- CEB94_04395: sugar ABC transporter permease [K10242]
- CEB94_10130: sugar ABC transporter permease [K10242]
- CEB94_15040: transporter [K10439]
- CEB94_21900: ABC transporter substrate-binding protein [K10543]
- CEB94_01605: ABC transporter permease [K10553]
- CEB94_01610: sugar ABC transporter ATP-binding protein [K10554]
- rhaS (CEB94_37600): rhamnose transport system substrate-binding protein [K10559]
- CEB94_37590: ATPase [K10560]
- CEB94_26775: peptide ABC transporter ATP-binding protein [K10823]
- fecE (CEB94_32955): ferric hydroxamate transport system ATP-binding protein [K10829; EC 7.2.2.16]
- CEB94_29670: ABC transporter permease [K11071]
- CEB94_03075: hypothetical protein [K11959]
- CEB94_06120: ABC transporter permease [K15554]
- CEB94_01715: cytochrome bd biosynthesis ABC transporter ATP-binding protein [K16013]
- CEB94_31695: sugar ABC transporter substrate-binding protein [K17234]
- CEB94_31700: sugar ABC transporter permease [K17235]
- CEB94_04750: ABC transporter permease [K17320]
- CEB94_31355: sugar ABC transporter permease [K17320]
- CEB94_16060: sugar transporter [K17330]
- CEB94_16055: sugar ABC transporter permease [K17331]
- CEB94_13290: multidrug ABC transporter ATP-binding protein [K18888]
- CEB94_38885: sugar ABC transporter permease YjfF [K23509]
